One subsystem of Gut microbiome atlas model msp_0355, a genome-scale metabolic model of unclassified Bacteroides (metagenomic species pangenome msp_0355): 11 reactions.
The model file names no subsystems; reactions are grouped by the subsystem or pathway that their identifiers have in BiGG, VMH, KEGG or MetaCyc, so a group may be only a fragment of its pathway.

1. 5'-deoxy-5-fluorocytidine aminohydrolase, EC 3.5.4.5
   NH3 + Doxifluridine → H2O + H+ + 5'-Deoxy-5-fluorocytidine  (cytosol)

2. 5-fluorouridine:phosphate alpha-D-ribosyltransferase, EC 2.4.2.3
   Ribose 1-phosphate + 5-FU ⇌ Phosphate + H+ + 5-Fluorouridine  (cytosol)

3. ATP:5-fluorouridine 5'-phosphotransferase, EC 2.7.1.48
   ATP + 5-Fluorouridine ⇌ ADP + 5-Fluorouridine monophosphate  (cytosol)

4. 5-fluorouridine monophosphate:diphosphate, EC 2.4.2.10
   PRPP + 5-FU → PPi + 5-Fluorouridine monophosphate  (cytosol)

5. ATP:5-fluorodeoxyuridine 5'-phosphotransferase, EC 2.7.1.21
   ATP + Floxuridine → ADP + 5-Fluorodeoxyuridine monophosphate  (cytosol)

6. 6-thioinosine 5'-monophosphate:diphosphate, EC 2.4.2.8
   PRPP + Mercaptopurine ⇌ PPi + 6-Thioinosine 5'-monophosphate  (cytosol)

7. 6-thioinosine 5'-monophosphate:NAD+ oxidoreductase, EC 1.1.1.205
   H2O + NAD + 6-Thioinosine 5'-monophosphate ⇌ NADH + H+ + 6-Thioxanthine 5'-monophosphate  (cytosol)

8. 6-methylthiopurine 5'-monophosphate ribonucleotide:diphosphate, EC 2.4.2.8
   PRPP + 6-Methylmercaptopurine → PPi + 6-Methylthioinosine-5'-monophosphate  (cytosol)

9. 6-thioguanosine monophosphate:diphosphate, EC 2.4.2.8
   PRPP + Thioguanine ⇌ PPi + 6-Thioguanosine monophosphate  (cytosol)

10. 6-thioxanthine 5'-monophosphate:L-glutamine amido-ligase, EC 6.3.5.2
   PPi + AMP + L-Glutamate + H+ + 6-Thioguanosine monophosphate → H2O + ATP + L-Glutamine + 6-Thioxanthine 5'-monophosphate  (cytosol)

11. SN38 glucuronide glucuronosohydrolase, EC 3.2.1.31
   H2O + SN-38G → Glucuronate + SN-38  (cytosol)

Subsystem: Drug metabolism - other enzymes